EMBL GEMs Pseudoalteromonas luteoviolacea S4054249: Glyoxylate Metabolism
Organism: Pseudoalteromonas luteoviolacea S4054249
3 reactions and 3 genes.
The model file names no subsystems; reactions are grouped by the subsystem or pathway that their identifiers have in BiGG, VMH, KEGG or MetaCyc, so a group may be only a fragment of its pathway.

reaction | equation | compartment | EC | gene rule | PMID
Glycerate kinase | ATP + (R)-Glycerate -> 3-Phospho-D-glycerate + ADP + H+ | cytosol | 2.7.1.31 | WP_046353985.1 | -
Glycolate dehydrogenase (NAD) | Glyoxylate + H+ + Nicotinamide adenine dinucleotide - reduced -> Glycolate + Nicotinamide adenine dinucleotide | cytosol | 1.1.1.79 | WP_046354702.1 or WP_046355761.1 | -
Glycolate dehydrogenase (NADP) | Glyoxylate + H+ + Nicotinamide adenine dinucleotide phosphate - reduced -> Glycolate + Nicotinamide adenine dinucleotide phosphate | cytosol | 1.1.1.79 | WP_046354702.1 or WP_046355761.1 | -

Genes: WP_046353985.1, WP_046354702.1, WP_046355761.1